Carbohydrate-active enzymes of one genome, by CAZy family (locus or protein name [GenBank protein]).
Glycoside Hydrolases (GH) in 66 proteins; GlycosylTransferases (GT) in 34 proteins; Polysaccharide Lyases (PL) in 1 proteins; Carbohydrate Esterases (CE) in 2 proteins; Carbohydrate-Binding Modules (CBM) in 14 proteins

GH1
  JVX92_09430 [QRY39756.1]
  JVX92_10350 [QRY39921.1]
GH2
  JVX92_13810 [QRY40539.1]
  JVX92_11025 [QRY40043.1]
GH3
  JVX92_08075 [QRY39514.1]
  JVX92_11440 [QRY40109.1]
  JVX92_10995 [QRY40037.1]
  JVX92_11080 [QRY40050.1]
  JVX92_07300 [QRY42035.1]
  JVX92_08105 [QRY39520.1]
  JVX92_11455 [QRY42246.1]
  JVX92_12315 [QRY40269.1]
  JVX92_11450 [QRY40111.1]
GH5
  JVX92_08455 [QRY39583.1]
GH6
  JVX92_06735 [QRY41927.1]
GH13
  JVX92_09255 [QRY39725.1]
  JVX92_07245 (TreY) [QRY42025.1]
  JVX92_09290 [QRY39731.1]
  JVX92_01470 [QRY42096.1]
  JVX92_09875 [QRY39838.1]
  JVX92_09870 [QRY39837.1]
  JVX92_11480 [QRY40116.1]
  JVX92_09135 [QRY39703.1]
  JVX92_09895 [QRY39841.1]
  JVX92_14330 [QRY40631.1]
GH15
  JVX92_04430 [QRY41520.1]
  JVX92_04210 [QRY41477.1]
GH18+CBM5+CBM5
  JVX92_07520 [QRY42073.1]
GH30
  JVX92_10975 [QRY40035.1]
GH30+CBM13
  JVX92_11155 [QRY40063.1]
GH31
  JVX92_04205 [QRY41476.1]
  JVX92_06220 (YicI) [QRY41839.1]
GH31+CBM20
  JVX92_04240 [QRY41483.1]
GH31+CBM35
  JVX92_04235 [QRY41482.1]
GH32+CBM38
  JVX92_10425 [QRY39935.1]
GH35
  JVX92_11135 [QRY40059.1]
GH36
  JVX92_11110 [QRY40054.1]
GH42
  JVX92_10850 [QRY40013.1]
GH43
  JVX92_10305 [QRY42224.1]
  JVX92_11735 [QRY40165.1]
  JVX92_11800 [QRY40177.1]
GH43+CBM22+CBM91
  JVX92_12645 [QRY40328.1]
GH43+GH43
  JVX92_11745 [QRY40167.1]
GH51
  JVX92_07305 [QRY42036.1]
  JVX92_11140 [QRY40060.1]
GH65
  JVX92_12850 [QRY40364.1]
GH77
  JVX92_08855 (MalQ) [QRY39653.1]
GH78
  JVX92_13835 [QRY40544.1]
  JVX92_10900 [QRY40021.1]
  JVX92_10985 [QRY42233.1]
GH91
  JVX92_07825 (fragment) [QRY39467.1]
  JVX92_07820 (fragment) [QRY39466.1]
GH92
  JVX92_09850 [QRY39833.1]
GH136
  JVX92_13830 [QRY40543.1]
GH175
  JVX92_10930 [QRY40026.1]
GH176
  JVX92_14125 [QRY40592.1]
GH184
  JVX92_15160 [QRY42319.1]
GHnc
  JVX92_12980 [QRY40388.1]
  JVX92_10420 [QRY39934.1]
  JVX92_09720 [QRY42211.1]
GT2
  JVX92_06580 [QRY41900.1]
  JVX92_05545 [QRY41715.1]
  JVX92_06650 [QRY41911.1]
  JVX92_00440 [QRY40799.1]
  JVX92_05450 [QRY42148.1]
  JVX92_07915 [QRY39484.1]
  JVX92_06655 [QRY41912.1]
  JVX92_06745 [QRY41929.1]
  JVX92_11465 [QRY40113.1]
  JVX92_05435 [QRY41695.1]
  JVX92_05420 [QRY41693.1]
  JVX92_07165 [QRY42009.1]
  JVX92_07525 [QRY42074.1]
  JVX92_05475 [QRY41702.1]
  JVX92_00100 [QRY40738.1]
GT2+GT4
  JVX92_05555 [QRY41717.1]
GT4
  JVX92_04400 [QRY41514.1]
  JVX92_07840 [QRY39470.1]
  JVX92_07855 [QRY39472.1]
  JVX92_09860 [QRY39835.1]
  JVX92_05515 [QRY41709.1]
  JVX92_06660 [QRY41913.1]
  JVX92_03030 (GlgA) [QRY41260.1]
  JVX92_09865 [QRY39836.1]
GT20
  JVX92_00945 [QRY40892.1]
GT28
  JVX92_03470 [QRY41345.1]
GT35
  JVX92_03645 [QRY42120.1]
GT39
  JVX92_14320 [QRY40629.1]
GT51
  JVX92_13030 [QRY40397.1]
GT119
  JVX92_03475 (FtsW) [QRY41346.1]
  JVX92_08635 [QRY39617.1]
GTnc
  JVX92_05560 [QRY41718.1]
  JVX92_05385 [QRY41687.1]
PL31
  JVX92_06585 [QRY41901.1]
CE7
  JVX92_10220 [QRY39897.1]
CE9
  JVX92_06130 (NagA) [QRY41824.1]
CBM32+CBM32+CBM32+GH5+CBM32
  JVX92_08435 [QRY39580.1]
CBM48+GH13
  JVX92_01465 (GlgB) [QRY40986.1]
  JVX92_01475 (GlgX) [QRY40987.1]
  JVX92_07250 (GlgX) [QRY42026.1]
  JVX92_07190 (TreZ) [QRY42014.1]
CBM50
  JVX92_04190 [QRY41473.1]
CBM50+CBM50+GH184
  JVX92_03530 [QRY41357.1]

This is Microbacterium hominis PDNC016.